MapMan bin: Protein biosynthesis > ribosome biogenesis > large ribosomal subunit (LSU) > LSU proteome > component RPL19
Species: Magnolia biondii
Database: MapMan bin assignment (PLAZA 5.0)
Identifier: 17.1.2.1.20
Parent bin: Protein biosynthesis > ribosome biogenesis > large ribosomal subunit (LSU) > LSU proteome

Genes assigned to this bin (2):
- MBI12_g17289_MAGBIO
- MBI19_g08242_MAGBIO
